Protoporphyrin-IX biosynthesis in Flavobacterium pectinovorum

Class: Porphyrin-containing compound metabolism. Proteins placed by automatic annotation (unreviewed entries).

Sub-pathway: 5-aminolevulinate from L-glutamyl-tRNA(Glu)
Step 1 of 2: glutamyl-tRNA reductase (EC 1.2.1.70). Genes: hemA (EAH81_25780, A0A502E7G8)
  (S)-4-amino-5-oxopentanoate + tRNA(Glu) + NADP(+) = L-glutamyl-tRNA(Glu) + NADPH + H(+) [RHEA:12344]
Step 2 of 2: glutamate-1-semialdehyde 2,1-aminomutase (EC 5.4.3.8). Genes: hemL (EAH81_17050, A0A502EPL1)
  (S)-4-amino-5-oxopentanoate = 5-aminolevulinate [RHEA:14265]

Sub-pathway: coproporphyrinogen-III from 5-aminolevulinate
Step 1 of 4: porphobilinogen synthase (EC 4.2.1.24). Genes: hemB (EAH81_25730, A0A502E3S2)
  2 5-aminolevulinate = porphobilinogen + 2 H2O + H(+) [RHEA:24064]
Step 4 of 4: uroporphyrinogen decarboxylase (EC 4.1.1.37). Genes: hemE (EAH81_25760, A0A502E5W5)
  uroporphyrinogen III + 4 H(+) = coproporphyrinogen III + 4 CO2 [RHEA:19865]

Sub-pathway: protoporphyrinogen-IX from coproporphyrinogen-III (AdoMet route)
Step 1 of 1: coproporphyrinogen dehydrogenase (EC 1.3.98.3). Genes: hemN (EAH81_05300, A0A502F2A9)
  coproporphyrinogen III + 2 S-adenosyl-L-methionine = protoporphyrinogen IX + 2 5'-deoxyadenosine + 2 L-methionine + 2 CO2 [RHEA:15425]

Sub-pathway: protoporphyrin-IX from protoporphyrinogen-IX
Step 1 of 1. Genes: EAH81_25800 (A0A502E3S9)
  protoporphyrinogen IX + 3 A = protoporphyrin IX + 3 AH2 [RHEA:62000]
